Glycerophospholipid metabolism in Streptomyces nigrescens

Class: Membrane lipid metabolism. Proteins placed by automatic annotation (unreviewed entries).

Member: glycerol-3-phosphate dehydrogenase [NAD(P)(+)] (EC 1.1.1.94); glycerol-3-phosphate dehydrogenase (NAD(+)) (EC 1.1.1.8). Genes: gpsA (Sliba_22910, A0A640TEN4)
  sn-glycerol 3-phosphate + NAD(+) = dihydroxyacetone phosphate + NADH + H(+) [RHEA:11092]
  sn-glycerol 3-phosphate + NADP(+) = dihydroxyacetone phosphate + NADPH + H(+) [RHEA:11096]
